Clusters of the STRING functional association network
Organism: Lactuca sativa

Transferase family, and Cytochrome P450, conserved site: LSAT_1X23801, LSAT_7X56801, LSAT_7X56781, LSAT_4X129060, LSAT_6X112940
Mixed, incl. ATPase inhibitor activity, and Respiratory-chain NADH dehydrogenase, 49 Kd subunit: LSAT_4X3660, LSAT_7X79361, LSAT_4X171240, LSAT_0X19880, LSAT_0X43420, LSAT_2X104161, LSAT_1X85921, LSAT_8X24340
Rx, N-terminal, and Rhodanase C-terminal: LSAT_8X110521, LSAT_3X118201, LSAT_3X118420, LSAT_3X118260, LSAT_1X90261, LSAT_1X90240, LSAT_9X27981, LSAT_0X23641, LSAT_8X86760, LSAT_0X19660, LSAT_2X114981, LSAT_1X98261, LSAT_1X98241, LSAT_1X98341, LSAT_0X19921, LSAT_7X79981, LSAT_2X113381, LSAT_0X10520, LSAT_1X101001, LSAT_1X99180, LSAT_7X105821
Rhodanase C-terminal, and Rx, N-terminal: LSAT_8X110521, LSAT_3X118201, LSAT_3X118420, LSAT_3X118260, LSAT_1X90240, LSAT_9X27981, LSAT_8X86760, LSAT_2X114981, LSAT_1X98261, LSAT_1X98241, LSAT_1X98341, LSAT_0X19921, LSAT_7X79981, LSAT_0X10520, LSAT_1X99180, LSAT_7X105821
Rx, N-terminal, and S-locus receptor kinase, C-terminal: LSAT_8X110521, LSAT_3X118201, LSAT_3X118420, LSAT_3X118260, LSAT_1X90240, LSAT_2X114981, LSAT_1X98261, LSAT_0X19921, LSAT_1X99180, LSAT_7X105821
S-locus receptor kinase, C-terminal, and Rx, N-terminal: LSAT_8X110521, LSAT_3X118201, LSAT_3X118260, LSAT_1X99180, LSAT_7X105821
Rhodanase C-terminal, and Rhodanese Homology Domain: LSAT_9X27981, LSAT_8X86760, LSAT_1X98241, LSAT_7X79981, LSAT_0X10520
Mixed, incl. Gnk2-homologous domain, and Uncharacterized protein At4g37920-like: LSAT_8X154821, LSAT_8X154780, LSAT_8X153941, LSAT_8X154980, LSAT_6X102041, LSAT_1X22801, LSAT_5X47620, LSAT_3X33680, LSAT_3X33741, LSAT_4X184141, LSAT_9X82660, LSAT_4X136781, LSAT_4X146641, LSAT_8X154420, LSAT_8X154480, LSAT_1X113320, LSAT_6X56400, LSAT_5X173100, LSAT_5X14201
Mixed, incl. Gnk2-homologous domain, and Histone H3-K14 acetylation: LSAT_8X154821, LSAT_8X154780, LSAT_8X153941, LSAT_8X154980, LSAT_3X33680, LSAT_3X33741, LSAT_8X154420, LSAT_8X154480, LSAT_1X113320, LSAT_6X56400, LSAT_5X173100, LSAT_5X14201
Mixed, incl. Histone H3-K14 acetylation, and Legume lectin, beta chain, Mn/Ca-binding site: LSAT_8X154821, LSAT_8X153941, LSAT_8X154980, LSAT_3X33680, LSAT_5X173100, LSAT_5X14201
Mixed, incl. Uncharacterized protein At4g37920-like, and mRNA stabilization: LSAT_6X102041, LSAT_1X22801, LSAT_5X47620, LSAT_9X82660, LSAT_4X146641
Mixed, incl. NAD+ nucleosidase activity, and Thymidine kinase: LSAT_3X30881, LSAT_4X54261, LSAT_4X54160, LSAT_5X137180, LSAT_0X32461, LSAT_4X48400, LSAT_2X16521, LSAT_7X112621, LSAT_7X112940, LSAT_7X112561, LSAT_4X54020, LSAT_7X112601
Mixed, incl. Thymidine kinase, and Response to insect: LSAT_5X137180, LSAT_0X32461, LSAT_4X48400, LSAT_7X112561, LSAT_7X112601
NAD+ nucleosidase activity: LSAT_4X54261, LSAT_4X54160, LSAT_2X16521, LSAT_7X112940, LSAT_4X54020
Mostly uncharacterized, incl. Zinc finger protein CONSTANS-like, and Regulation of spindle organization: LSAT_2X26141, LSAT_5X72381, LSAT_4X82620, LSAT_7X21481, LSAT_8X135621, LSAT_7X17241, LSAT_1X74581, LSAT_2X20040, LSAT_7X42500, LSAT_8X132400, LSAT_2X40740, LSAT_6X67760, LSAT_3X99900, LSAT_5X103961, LSAT_9X18201, LSAT_6X4580, LSAT_8X160700, LSAT_9X108520, LSAT_4X155781, LSAT_2X72221, LSAT_3X39500, LSAT_6X10920, LSAT_7X5540, LSAT_3X54040, LSAT_1X14680, LSAT_4X93840, LSAT_9X25860, LSAT_4X76320, LSAT_1X50520, LSAT_6X85380, LSAT_7X64380, LSAT_5X188940, LSAT_2X93521, LSAT_3X91640, LSAT_5X114720, LSAT_6X66601, LSAT_6X78121
Mixed, incl. Zinc finger protein CONSTANS-like, and Regulation of spindle organization: LSAT_2X26141, LSAT_4X82620, LSAT_7X17241, LSAT_1X74581, LSAT_7X42500, LSAT_2X40740, LSAT_6X67760, LSAT_3X99900, LSAT_9X18201, LSAT_6X4580, LSAT_8X160700, LSAT_9X108520, LSAT_4X155781, LSAT_2X72221, LSAT_6X10920, LSAT_3X54040, LSAT_1X14680, LSAT_4X93840, LSAT_9X25860, LSAT_4X76320, LSAT_1X50520, LSAT_6X85380, LSAT_7X64380, LSAT_5X188940, LSAT_2X93521, LSAT_6X66601, LSAT_6X78121
Mixed, incl. Zinc finger protein CONSTANS-like, and Protein ENHANCED DISEASE RESISTANCE 2, C-terminal: LSAT_2X26141, LSAT_7X17241, LSAT_1X74581, LSAT_2X40740, LSAT_6X67760, LSAT_3X99900, LSAT_9X18201, LSAT_6X4580, LSAT_8X160700, LSAT_9X108520, LSAT_2X72221, LSAT_3X54040, LSAT_4X93840, LSAT_9X25860, LSAT_4X76320, LSAT_1X50520, LSAT_6X85380, LSAT_7X64380, LSAT_2X93521, LSAT_6X66601, LSAT_6X78121
Mixed, incl. Zinc finger protein CONSTANS-like, and UBA-like domain DUF1421: LSAT_7X17241, LSAT_1X74581, LSAT_2X40740, LSAT_6X67760, LSAT_3X99900, LSAT_6X4580, LSAT_2X72221, LSAT_3X54040, LSAT_4X93840, LSAT_4X76320, LSAT_1X50520, LSAT_6X85380, LSAT_7X64380, LSAT_2X93521, LSAT_6X66601, LSAT_6X78121
Mixed, incl. Zinc finger protein CONSTANS-like, and UBA-like domain DUF1421: LSAT_6X67760, LSAT_3X99900, LSAT_6X4580, LSAT_2X72221, LSAT_4X93840, LSAT_4X76320, LSAT_7X64380, LSAT_2X93521, LSAT_6X66601, LSAT_6X78121
Mixed, incl. GBF-interacting protein 1, N-terminal, and PHD - plant homeodomain finger protein: LSAT_6X67760, LSAT_4X93840, LSAT_7X64380, LSAT_6X66601, LSAT_6X78121
Spliceosomal snRNP complex: LSM3, LSAT_3X117461, LSAT_0X46661, LSM8, LSAT_3X12560, LSAT_1X116521, LSAT_4X94421, LSAT_8X18261, LSAT_9X4121, LSAT_1X74900, LSAT_2X85181, LSAT_7X116380, LSAT_4X184221, LSAT_9X20741, LSAT_2X112821, LSAT_5X94361, LSAT_7X25921, LSAT_6X65541, LSAT_4X41600, LSAT_8X26300, LSAT_6X103061, LSAT_3X94161, LSAT_2X28381, LSAT_9X14560, LSAT_1X120980, LSAT_3X65860, LSAT_9X58300, LSAT_9X19781, LSM4, LSAT_2X58060, LSM8-2, LSAT_1X54260, LSAT_5X9301, LSAT_1X39580, LSAT_8X158161, LSAT_8X20501, LSAT_1X52460, LSAT_6X59920, LSAT_2X111680, LSAT_5X137520, LSAT_6X111041, LSAT_2X4001, LSM5, LSAT_5X179721, LSAT_1X127401, LSAT_2X104060, LSAT_1X10560, LSAT_8X16800, LSAT_5X187481, LSAT_5X188760, LSAT_6X55440, LSAT_3X20281, LSAT_1X34320, LSAT_7X37160, LSAT_5X186120, LSAT_1X127920
Spliceosomal tri-snRNP complex: LSM3, LSM8, LSAT_4X94421, LSAT_1X74900, LSAT_2X85181, LSAT_7X116380, LSAT_2X112821, LSAT_5X94361, LSAT_4X41600, LSAT_8X26300, LSAT_1X120980, LSM4, LSM8-2, LSAT_1X54260, LSAT_8X20501, LSAT_5X137520, LSM5, LSAT_5X179721, LSAT_2X104060, LSAT_1X10560, LSAT_5X187481, LSAT_6X55440, LSAT_3X20281, LSAT_1X34320, LSAT_7X37160
Mixed, incl. PDDEXK-like family of unknown function, and Petal morphogenesis: LSAT_5X72381, LSAT_7X21481, LSAT_8X135621, LSAT_2X20040, LSAT_8X132400, LSAT_5X103961, LSAT_3X39500, LSAT_7X5540, LSAT_3X91640, LSAT_5X114720
PDDEXK-like family of unknown function, and Preribosome, small subunit precursor: LSAT_7X21481, LSAT_8X135621, LSAT_5X103961, LSAT_3X39500, LSAT_5X114720
Spliceosomal tri-snRNP complex: LSM3, LSM8, LSAT_1X74900, LSAT_2X85181, LSAT_7X116380, LSAT_5X94361, LSAT_4X41600, LSAT_1X120980, LSM4, LSM8-2, LSAT_1X54260, LSAT_5X137520, LSM5, LSAT_5X179721, LSAT_2X104060, LSAT_1X10560, LSAT_5X187481, LSAT_6X55440, LSAT_3X20281, LSAT_1X34320
Mixed, incl. Petal morphogenesis, and Acyl-coenzyme A thioesterase 13: LSAT_5X72381, LSAT_2X20040, LSAT_8X132400, LSAT_7X5540, LSAT_3X91640
U6 snRNP, and SLBP independent Processing of Histone Pre-mRNAs: LSM3, LSM8, LSAT_2X85181, LSAT_7X116380, LSAT_1X120980, LSM4, LSM8-2, LSAT_5X137520, LSM5, LSAT_2X104060, LSAT_5X187481, LSAT_3X20281
Mixed, incl. Collagen formation, and Casparian strip membrane protein/CASP-like protein: LSAT_4X58141, LSAT_5X145680, LSAT_8X18340, LSAT_2X131421, LSAT_3X50301, LSAT_8X115861, LSAT_3X99181, LSAT_3X52001, LSAT_4X37800, LSAT_7X74220, LSAT_4X141700, LSAT_9X39840, LSAT_6X68341, LSAT_5X43440, LSAT_1X56040, LSAT_3X38401, LSAT_1X28241, LSAT_6X11420, LSAT_2X115680, LSAT_5X131420, LSAT_8X78720, LSAT_5X30481, LSAT_8X128381, LSAT_2X11181, LSAT_2X75801, LSAT_1X77541, LSAT_8X94621, LSAT_2X36940, LSAT_4X50380, LSAT_1X33480, LSAT_7X20660, LSAT_5X10520, LSAT_5X10440, LSAT_5X10700, LSAT_5X10560, LSAT_5X10420, LSAT_5X10340, LSAT_8X50921
Mixed, incl. Collagen formation, and Casparian strip membrane protein/CASP-like protein: LSAT_4X58141, LSAT_5X145680, LSAT_8X18340, LSAT_2X131421, LSAT_3X50301, LSAT_3X99181, LSAT_3X52001, LSAT_4X37800, LSAT_7X74220, LSAT_4X141700, LSAT_9X39840, LSAT_5X43440, LSAT_1X28241, LSAT_6X11420, LSAT_2X115680, LSAT_5X131420, LSAT_8X78720, LSAT_5X30481, LSAT_8X128381, LSAT_2X11181, LSAT_2X75801, LSAT_1X77541, LSAT_8X94621, LSAT_7X20660, LSAT_5X10520, LSAT_5X10440, LSAT_5X10700, LSAT_5X10560, LSAT_5X10420, LSAT_5X10340, LSAT_8X50921
U6 snRNP: LSM3, LSAT_2X85181, LSM4, LSM8-2, LSAT_5X187481
Mixed, incl. Casparian strip membrane protein/CASP-like protein, and Dirigent protein: LSAT_4X58141, LSAT_5X145680, LSAT_8X18340, LSAT_2X131421, LSAT_3X50301, LSAT_3X99181, LSAT_3X52001, LSAT_7X74220, LSAT_4X141700, LSAT_9X39840, LSAT_5X43440, LSAT_1X28241, LSAT_6X11420, LSAT_2X115680, LSAT_5X131420, LSAT_8X78720, LSAT_5X30481, LSAT_8X128381, LSAT_2X11181, LSAT_1X77541, LSAT_8X94621, LSAT_7X20660, LSAT_5X10700, LSAT_5X10560, LSAT_8X50921
Mostly uncharacterized, incl. Folic acid transport, and Haem oxygenase HugZ-like superfamily: LSAT_5X145680, LSAT_2X131421, LSAT_3X50301, LSAT_7X74220, LSAT_4X141700, LSAT_9X39840, LSAT_5X43440, LSAT_1X28241, LSAT_6X11420, LSAT_5X30481, LSAT_8X128381, LSAT_8X94621
Mixed, incl. Haem oxygenase HugZ-like superfamily, and Protein of unknown function DUF936, plant: LSAT_5X145680, LSAT_2X131421, LSAT_4X141700, LSAT_1X28241, LSAT_5X30481, LSAT_8X94621
Mixed, incl. Synthesis of IP2, IP, and Ins in the cytosol, and Dirigent protein: LSAT_4X58141, LSAT_8X18340, LSAT_8X78720, LSAT_2X11181, LSAT_5X10700, LSAT_5X10560
Mixed, incl. JmjC domain, hydroxylase, and Protein of unknown function DUF639: LSAT_8X115861, LSAT_1X56040, LSAT_3X38401, LSAT_2X36940, LSAT_4X50380
Mixed, incl. Protein SOSEKI, magnoliopsida, and Cuticle development: LSAT_5X167421, LSAT_1X781, LSAT_6X32220, LSAT_7X17340, LSAT_9X91640, LSAT_9X1840, LSAT_9X65120, LSAT_8X147160, LSAT_9X22261, LSAT_4X74240, LSAT_1X19420, LSAT_2X102920, LSAT_4X1260, LSAT_2X14620, LSAT_0X40840, LSAT_7X4640, LSAT_9X38080, LSAT_8X69500, LSAT_7X112141
Mixed, incl. Protein SOSEKI, magnoliopsida, and Cuticle development: LSAT_5X167421, LSAT_6X32220, LSAT_8X147160, LSAT_9X22261, LSAT_1X19420, LSAT_4X1260, LSAT_2X14620, LSAT_0X40840, LSAT_9X38080, LSAT_8X69500, LSAT_7X112141
Mixed, incl. AWPM-19-like, and Protein SOSEKI, magnoliopsida: LSAT_5X167421, LSAT_4X1260, LSAT_2X14620, LSAT_0X40840, LSAT_7X112141
SLBP independent Processing of Histone Pre-mRNAs: LSAT_7X116380, LSAT_1X120980, LSAT_5X137520, LSAT_2X104060, LSAT_3X20281
Mixed, incl. Large ribosomal RNA subunit accumulation protein YceD, and ZC3H15/TMA46 family, C-terminal: LSAT_6X66321, LSAT_5X13860, LSAT_4X85741, LSAT_3X32880, LSAT_3X33601, LSAT_9X35161, LSAT_7X43860, LSAT_9X44720, LSAT_1X12101, LSAT_5X86080
